Organism: Rhizorhabdus dicambivorans. Proteins placed by automatic annotation (unreviewed entries).

Sub-pathway: glutaryl-CoA from L-lysine
Step 6 of 6: dihydrolipoyllysine-residue succinyltransferase (EC 2.3.1.61). Genes: COO09_16265 (A0A2A4FU26)
  N(6)-[(R)-dihydrolipoyl]-L-lysyl-[protein] + succinyl-CoA = N(6)-[(R)-S(8)-succinyldihydrolipoyl]-L-lysyl-[protein] + CoA [RHEA:15213]

Pathway: L-lysine degradation via saccharopine pathway (amino-acid degradation) in Rhizorhabdus dicambivorans.
